# Biotin metabolism - Algoriphagus sp. NBT04N3
KEGG pathway algo00780
Organism: Algoriphagus sp. NBT04N3 (Prokaryotes > Bacteria > Bacteroidota > Algoriphagus)
Projected from a reference pathway through KEGG orthologs, so not all of it need apply to this organism.
Class: Metabolism > Metabolism of cofactors and vitamins

Pimeloyl-ACP biosynthesis, BioC-BioH pathway, malonyl-ACP => pimeloyl-ACP (module M00572, partly present)
1. Malonyl-[acyl-carrier protein] => Malonyl-[acp] methyl ester. Reaction R09543. No gene is listed for this step.
2. Malonyl-[acp] methyl ester => 3-Ketoglutaryl-[acp] methyl ester. Malonyl-[acp] methyl ester + Malonyl-[acyl-carrier protein] <=> 3-Ketoglutaryl-[acp] methyl ester + CO2 + Acyl-carrier protein (R10115, EC 2.3.1.179). Catalysed by 3-oxoacyl-[acyl-carrier-protein] synthase II: fabF (GYM62_08935).
3. 3-Ketoglutaryl-[acp] methyl ester => 3-Hydroxyglutaryl-[acp] methyl ester. 3-Ketoglutaryl-[acp] methyl ester + NADPH + H+ <=> 3-Hydroxyglutaryl-[acp] methyl ester + NADP+ (R10116, EC 1.1.1.100). Catalysed by 3-oxoacyl-[acyl-carrier protein] reductase: fabG (GYM62_00095), GYM62_19680, GYM62_19950.
4. 3-Hydroxyglutaryl-[acp] methyl ester => Enoylglutaryl-[acp] methyl ester. Reaction R10117. No gene is listed for this step.
5. Enoylglutaryl-[acp] methyl ester => Glutaryl-[acp] methyl ester. Enoylglutaryl-[acp] methyl ester + NADPH + H+ <=> Glutaryl-[acp] methyl ester + NADP+ (R10118, EC 1.3.1.10). Catalysed by enoyl-[acyl-carrier protein] reductase I: GYM62_13950.
6. Glutaryl-[acp] methyl ester => 3-Ketopimeloyl-[acp] methyl ester. Glutaryl-[acp] methyl ester + Malonyl-[acyl-carrier protein] <=> 3-Ketopimeloyl-[acp] methyl ester + CO2 + Acyl-carrier protein (R10119, EC 2.3.1.179). Catalysed by 3-oxoacyl-[acyl-carrier-protein] synthase II: fabF.
7. 3-Ketopimeloyl-[acp] methyl ester => 3-Hydroxypimeloyl-[acp] methyl ester. 3-Ketopimeloyl-[acp] methyl ester + NADPH + H+ <=> 3-Hydroxypimeloyl-[acp] methyl ester + NADP+ (R10120, EC 1.1.1.100). Catalysed by 3-oxoacyl-[acyl-carrier protein] reductase: fabG, GYM62_19680, GYM62_19950.
8. 3-Hydroxypimeloyl-[acp] methyl ester => Enoylpimeloyl-[acp] methyl ester. Reaction R10121. No gene is listed for this step.
9. Enoylpimeloyl-[acp] methyl ester => Pimeloyl-[acyl-carrier protein] methyl ester. Enoylpimeloyl-[acp] methyl ester + NADPH + H+ <=> Pimeloyl-[acyl-carrier protein] methyl ester + NADP+ (R10122, EC 1.3.1.10). Catalysed by enoyl-[acyl-carrier protein] reductase I: GYM62_13950.
10. Pimeloyl-[acyl-carrier protein] methyl ester => Pimeloyl-[acyl-carrier protein]. Reaction R09725. No gene is listed for this step.

Further reactions
- Pimeloyl-[acyl-carrier protein] => 8-Amino-7-oxononanoate. Pimeloyl-[acyl-carrier protein] + L-Alanine <=> 8-Amino-7-oxononanoate + Acyl-carrier protein + CO2 (R10124, EC 2.3.1.47). Catalysed by 8-amino-7-oxononanoate synthase: GYM62_17205.
- Pimeloyl-CoA => 8-Amino-7-oxononanoate. Pimeloyl-CoA + L-Alanine <=> 8-Amino-7-oxononanoate + CoA + CO2 (R03210, EC 2.3.1.47). Catalysed by 8-amino-7-oxononanoate synthase: GYM62_17205.
- Biotin => Biotinyl-5'-AMP. ATP + Biotin <=> Diphosphate + Biotinyl-5'-AMP (R01074, EC 6.3.4.15). Catalysed by BirA family transcriptional regulator, biotin operon repressor / biotin---[acetyl-CoA-carboxylase] ligase: GYM62_11585.
- Biotinyl-5'-AMP => Holo-[carboxylase]. Biotinyl-5'-AMP + Apo-[carboxylase] <=> AMP + Holo-[carboxylase] (R05145, EC 6.3.4.15). Catalysed by BirA family transcriptional regulator, biotin operon repressor / biotin---[acetyl-CoA-carboxylase] ligase: GYM62_11585.
